Organism: Danio rerio

Ligands in cell-cell communication lists:
- gcga: listed by ConnectomeDB2025; inferred from the human pair; PMID 11738243, 9990065

Receptor: glp2r